# Glyoxylate and dicarboxylate metabolism - Streptomyces xanthii
KEGG pathway sxn00630
Organism: Streptomyces xanthii (Prokaryotes > Bacteria > Actinomycetota > Streptomyces)
Derived from the reference map by orthology, which does not show that the pathway is active here.
Class: Metabolism > Carbohydrate metabolism

[Propanoyl-CoA metabolism, propanoyl-CoA => succinyl-CoA (module M00741, complete in this genome)]
(1) Propanoyl-CoA => (S)-Methylmalonyl-CoA. ATP + Propanoyl-CoA + HCO3- <=> ADP + Orthophosphate + (S)-Methylmalonyl-CoA (R01859, EC 6.4.1.3). Catalysed by acetyl-CoA/propionyl-CoA/long-chain acyl-CoA carboxylase, biotin carboxylase, biotin carboxyl carrier protein: IAG42_03705, IAG42_13085; propionyl-CoA/long-chain acyl-CoA carboxylase carboxyl transferase subunit: IAG42_03715, IAG42_13065; acyl-CoA carboxylase epsilon subunit: IAG42_03710, IAG42_13070.
(2) (S)-Methylmalonyl-CoA => (R)-Methylmalonyl-CoA. (R)-Methylmalonyl-CoA <=> (S)-Methylmalonyl-CoA (R02765, EC 5.1.99.1). Catalysed by methylmalonyl-CoA/ethylmalonyl-CoA epimerase: mce (IAG42_10910).
(3) (R)-Methylmalonyl-CoA <=> Succinyl-CoA (R00833, EC 5.4.99.2). Catalysed by methylmalonyl-CoA mutase: IAG42_03765, scpA (IAG42_03770); methylmalonyl-CoA mutase, N-terminal domain: IAG42_13340.

[Glyoxylate cycle (module M00012, partly present)]
(1) Acetyl-CoA + Oxaloacetate <=> Citrate. Citrate + CoA <=> Acetyl-CoA + H2O + Oxaloacetate (R00351, EC 2.3.3.1). Catalysed by citrate synthase: IAG42_08545, IAG42_08550, IAG42_15410, IAG42_22985.
(2) Citrate <=> cis-Aconitate. Citrate <=> cis-Aconitate + H2O (R01325, EC 4.2.1.3). Catalysed by aconitate hydratase: acnA (IAG42_08140).
(3) cis-Aconitate <=> Isocitrate. Isocitrate <=> cis-Aconitate + H2O (R01900, EC 4.2.1.3). Catalysed by aconitate hydratase: acnA.
(4) Isocitrate => Glyoxylate. Reaction R00479. No gene is listed for this step.
(5) Acetyl-CoA + Glyoxylate <=> (S)-Malate. (S)-Malate + CoA <=> Acetyl-CoA + H2O + Glyoxylate (R00472, EC 2.3.3.9). Catalysed by malate synthase: IAG42_06870.
(6) (S)-Malate <=> Oxaloacetate. (S)-Malate + NAD+ <=> Oxaloacetate + NADH + H+ (R00342, EC 1.1.1.37). Catalysed by malate dehydrogenase: IAG42_13630.

[Further reactions]
- Acetyl-CoA => Acetoacetyl-CoA. 2 Acetyl-CoA <=> CoA + Acetoacetyl-CoA (R00238, EC 2.3.1.9). Catalysed by acetyl-CoA C-acetyltransferase: IAG42_05500, IAG42_10905, IAG42_14870, IAG42_20940, IAG42_32550.
- (2S)-Ethylmalonyl-CoA <=> (2R)-Ethylmalonyl-CoA (R09979, EC 5.1.99.1). Catalysed by methylmalonyl-CoA/ethylmalonyl-CoA epimerase: mce.
- (2R)-Ethylmalonyl-CoA <=> (2S)-Methylsuccinyl-CoA (R09292, EC 5.4.99.63). Catalysed by ethylmalonyl-CoA mutase: IAG42_06405.
- 2-Phosphoglycolate => Glycolate. 2-Phosphoglycolate + H2O <=> Glycolate + Orthophosphate (R01334, EC 3.1.3.18). Catalysed by phosphoglycolate phosphatase: IAG42_15775.
- Glycolate + Oxygen <=> Glyoxylate + Hydrogen peroxide (R00475, EC 1.1.3.15). Catalysed by glycolate dehydrogenase FAD-linked subunit: IAG42_21775.
- Hydrogen peroxide => Oxygen. 2 Hydrogen peroxide <=> Oxygen + 2 H2O (R00009, EC 1.11.1.6). Catalysed by catalase: IAG42_00450, IAG42_07035.
- Glycine => L-Serine. 5,10-Methylenetetrahydrofolate + Glycine + H2O <=> Tetrahydrofolate + L-Serine (R00945, EC 2.1.2.1). Catalysed by glycine hydroxymethyltransferase: IAG42_07470, IAG42_10495, IAG42_11090, IAG42_13540.
- Glycine => Ammonia. Glycine + Tetrahydrofolate + NAD+ <=> 5,10-Methylenetetrahydrofolate + Ammonia + CO2 + NADH + H+ (R01221, EC 1.4.1.27). Catalysed by glycine cleavage system P protein (glycine dehydrogenase): gcvP (IAG42_30225); glycine cleavage system P protein (glycine dehydrogenase) subunit 1: gcvPA (IAG42_05785); glycine cleavage system P protein (glycine dehydrogenase) subunit 2: gcvPB (IAG42_05790); dihydrolipoyl dehydrogenase: lpdA (IAG42_04755), lpdA (IAG42_25740); glycine cleavage system T protein (aminomethyltransferase): gcvT (IAG42_10485); glycine cleavage system H protein: gcvH (IAG42_10490).
- L-Glutamate => L-threo-3-Methylaspartate. L-threo-3-Methylaspartate <=> L-Glutamate (R00262, EC 5.4.99.1). Catalysed by methylaspartate mutase sigma subunit: IAG42_37135; methylaspartate mutase epsilon subunit: IAG42_37140.
- Glyoxylate => 2-Hydroxy-3-oxopropanoate. 2 Glyoxylate <=> 2-Hydroxy-3-oxopropanoate + CO2 (R00013, EC 4.1.1.47). Catalysed by tartronate-semialdehyde synthase: gcl (IAG42_07045).
- Formate <=> CO2. Formate + NAD+ <=> H+ + CO2 + NADH (R00519, EC 1.17.1.9). Catalysed by formate dehydrogenase major subunit: fdhF (IAG42_00820); formate dehydrogenase iron-sulfur subunit: IAG42_00825.
- Formyl-CoA => Oxalyl-CoA + Formate. Formyl-CoA + Oxalate <=> Formate + Oxalyl-CoA (R07290, EC 2.8.3.16). Catalysed by formyl-CoA transferase: frc (IAG42_05915).
- 2-Oxoglutarate + Glyoxylate => 2-Hydroxy-3-oxoadipate. 2-Hydroxy-3-oxoadipate + CO2 <=> 2-Oxoglutarate + Glyoxylate (R00474, EC 2.2.1.5). Catalysed by multifunctional 2-oxoglutarate metabolism enzyme: IAG42_11360.
- Glycolate => Glyoxylate. Glycolate + Acceptor <=> Glyoxylate + Reduced acceptor (R00476, EC 1.1.99.14). Catalysed by glycolate dehydrogenase FAD-linked subunit: IAG42_21775.
- L-Glutamate => L-Glutamine. ATP + L-Glutamate + Ammonia <=> ADP + Orthophosphate + L-Glutamine (R00253, EC 6.3.1.2). Catalysed by glutamine synthetase: IAG42_25455, IAG42_25590, glnA (IAG42_25620), IAG42_29045.
- Hydroxypyruvate <=> 2-Hydroxy-3-oxopropanoate (R01394, EC 5.3.1.22). Catalysed by hydroxypyruvate isomerase: IAG42_07025.
- D-Glycerate <=> 2-Hydroxy-3-oxopropanoate. D-Glycerate + NAD+ <=> 2-Hydroxy-3-oxopropanoate + NADH + H+ (R01745, EC 1.1.1.60). Catalysed by 2-hydroxy-3-oxopropionate reductase: IAG42_07030.
- D-Glycerate <=> 2-Hydroxy-3-oxopropanoate. D-Glycerate + NADP+ <=> 2-Hydroxy-3-oxopropanoate + NADPH + H+ (R01747, EC 1.1.1.60). Catalysed by 2-hydroxy-3-oxopropionate reductase: IAG42_07030.
- D-Glycerate => 2-Phospho-D-glycerate. D-Glycerate + ATP <=> 2-Phospho-D-glycerate + ADP (R08572, EC 2.7.1.165). Catalysed by glycerate 2-kinase: IAG42_06435.
- Acetate => Acetyl-CoA. ATP + Acetate + CoA <=> AMP + Diphosphate + Acetyl-CoA (R00235, EC 6.2.1.1). Catalysed by acetyl-CoA synthetase: IAG42_07065, acs (IAG42_19300), IAG42_37150.
- 4-Hydroxy-2-oxoglutarate <=> Pyruvate + Glyoxylate (R00470, EC 4.1.3.42). Catalysed by 2-dehydro-3-deoxyphosphogluconate aldolase / (4S)-4-hydroxy-2-oxoglutarate aldolase: IAG42_20185, eda (IAG42_25160).
- N-Formylderivatives => Formate. 10-Formyltetrahydrofolate + H2O <=> Formate + Tetrahydrofolate (R00944, EC 3.5.1.10). Catalysed by formyltetrahydrofolate deformylase: purU (IAG42_03030), purU (IAG42_15345).

[Compounds on the reference map, across all species]
Oxygen; CO2; Ammonia; Pyruvate; Acetyl-CoA; L-Glutamate; 2-Oxoglutarate; Hydrogen peroxide; Acetate; Oxaloacetate; Glycine; Succinate; Glyoxylate; L-Aspartate; Formate; L-Glutamine; L-Serine; Succinyl-CoA; Propanoyl-CoA; Glycerone phosphate; Butanoyl-CoA; (S)-Malate; Citrate; Glycolate; Hydroxypyruvate; 3-Phospho-D-glycerate; Oxalate; D-Glycerate; Glycolaldehyde; Isocitrate; Oxalyl-CoA; Acetoacetyl-CoA; cis-Aconitate; meso-Tartaric acid; 2-Phospho-D-glycerate; (S)-Methylmalonyl-CoA; Formyl-CoA; Crotonoyl-CoA; Pentanoyl-CoA; (R,R)-Tartaric acid; Dihydroxyfumarate; 2-Phosphoglycolate; 4-Hydroxy-2-oxoglutarate; 2-Hydroxy-3-oxopropanoate; D-Ribulose 1,5-bisphosphate; (R)-Methylmalonyl-CoA; Ethylene glycol; Mesaconate; 3-Ethylmalate; 3-Oxalomalate; 3-Propylmalate; Formyl phosphate; 2-Hydroxy-3-oxoadipate; 2-Hydroxy-3-oxosuccinate; trans-2,3-Epoxysuccinate; (R)-3-Hydroxybutanoyl-CoA; L-threo-3-Methylaspartate; L-Malyl-CoA; Iminoaspartate; L-erythro-3-Methylmalyl-CoA; 2-Methylfumaryl-CoA; N-Formylderivatives; (2S)-Ethylmalonyl-CoA; (2S)-Methylsuccinyl-CoA; D-erythro-3-Hydroxyaspartate; (2R)-Ethylmalonyl-CoA; D-Ribulose 1-phosphate

[Modules complete in this genome]
- Propanoyl-CoA metabolism, propanoyl-CoA => succinyl-CoA (M00741)
- Glycine cleavage system (M00621)

[Related pathways]
- Glycolysis / Gluconeogenesis; Citrate cycle (TCA cycle); Pentose phosphate pathway; Ascorbate and aldarate metabolism; Fatty acid degradation; Purine metabolism; Alanine, aspartate and glutamate metabolism; Glycine, serine and threonine metabolism; Cysteine and methionine metabolism; Pyruvate metabolism; Carbon fixation by Calvin cycle; Vitamin B6 metabolism; Nitrogen metabolism
